Organism: Lactobacillus acidophilus NCFM, genome GCF_000011985.1 (Bacilli); 10 of 16 orthologous groups of one pathway present.

- RsmA, 16S rRNA A1518 and A1519 N6-dimethyltransferase RsmA/KsgA/DIM1 (COG0030; EC 2.1.1.182): LBA_RS01035 (WP_003548878.1, 294 aa)
  adenosine(1518)/adenosine(1519) in 16S rRNA + 4 S-adenosyl-L-methionine = N(6)-dimethyladenosine(1518)/N(6)-dimethyladenosine(1519) in 16S rRNA + 4 S-adenosyl-L-homocysteine + 4 H(+)
- RsmB, 16S rRNA C967 or C1407 C5-methylase, RsmB/RsmF family (COG0144; EC 2.1.1.176): LBA_RS05890 (WP_011254371.1, 461 aa), LBA_RS06530 (WP_011254418.1, 455 aa)
  cytidine(967) in 16S rRNA + S-adenosyl-L-methionine = 5-methylcytidine(967) in 16S rRNA + S-adenosyl-L-homocysteine + H(+)
- RsmC, 16S rRNA G1207 or 23S rRNA G1835 methylase RsmC/RlmG (COG2813; EC 2.1.1.172;EC 2.1.1.174): LBA_RS01830 (WP_011254130.1, 206 aa)
  guanosine(1207) in 16S rRNA + S-adenosyl-L-methionine = N(2)-methylguanosine(1207) in 16S rRNA + S-adenosyl-L-homocysteine + H(+); guanosine(1835) in 23S rRNA + S-adenosyl-L-methionine = N(2)-methylguanosine(1835) in 23S rRNA + S-adenosyl-L-homocysteine + H(+)
- RsmD, 16S rRNA G966 N2-methylase RsmD (COG0742; EC 2.1.1.171): LBA_RS04270 (WP_003546846.1, 183 aa)
  guanosine(966) in 16S rRNA + S-adenosyl-L-methionine = N(2)-methylguanosine(966) in 16S rRNA + S-adenosyl-L-homocysteine + H(+)
- RsmG, 16S rRNA G527 N7-methylase RsmG (COG0357; EC 2.1.1.170): LBA_RS08920 (WP_003549696.1, 240 aa)
  guanosine(527) in 16S rRNA + S-adenosyl-L-methionine = N(7)-methylguanosine(527) in 16S rRNA + S-adenosyl-L-homocysteine
- RmsH, 16S rRNA C1402 N4-methylase RsmH (COG0275; EC 2.1.1.199): LBA_RS04115 (WP_003546789.1, 315 aa)
  cytidine(1402) in 16S rRNA + S-adenosyl-L-methionine = N(4)-methylcytidine(1402) in 16S rRNA + S-adenosyl-L-homocysteine + H(+)
- RsmI, 16S rRNA C1402 (ribose-2'-O) methylase RsmI (COG0313; EC 2.1.1.198): LBA_RS01895 (WP_003549119.1, 284 aa)
  cytidine(1402) in 16S rRNA + S-adenosyl-L-methionine = 2'-O-methylcytidine(1402) in 16S rRNA + S-adenosyl-L-homocysteine + H(+)
- RimM, 16S rRNA maturation factor RimM (COG0806): LBA_RS06385 (WP_011254408.1, 171 aa)
- RsuA, 16S rRNA U516 or 23S rRNA U2605 pseudouridylate synthase RsuA (COG1187; EC 5.4.99.19): LBA_RS04055 (WP_003546764.1, 236 aa), LBA_RS04875 (WP_003547082.1, 238 aa)
  uridine(516) in 16S rRNA = pseudouridine(516) in 16S rRNA
- YbeY, 16S rRNA maturation RNase YbeY (COG0319): LBA_RS05995 (WP_003547628.1, 174 aa)
Not found in this genome: RsmE (COG1385), IMP4 (COG2136), Nop10 (COG2260), Tsr3 (COG2042), GAR1 (COG3277), RlmE (COG0293)

Pathway or system: 16S rRNA modification.
